Target: Ubxn7
Organism: Mus musculus (translated from human by orthology)
Identifier: G5E8R8

Regulation collected from pathway and interaction resources:
Atm (Serine-protein kinase ATM) acts on Ubxn7 [SPIKE; PMID 17525332]
Atr acts on Ubxn7 [SPIKE; PMID 18077418]
Ar (Androgen receptor) regulates transcription of Ubxn7 [HTRIdb; PMID 20610535]
Binding partners, no direction known: Cul2 [HINT, IntAct; PMID 18775313, 22466964]; Cul3 [HINT, IntAct; PMID 18775313, 22466964]; Cul4a [HINT, IntAct; PMID 18775313, 22466964]; Ubc [DIP, HINT; PMID 22466964, 24076655, 31699778]; Vcp [HINT, HuRI, IntAct; PMID 18775313, 22466964, 28274878, 33961781, 32296183]